pentose phosphate pathway (oxidative branch)

Organism: Solanum lycopersicum
Source: LycoCyc Gramene table (computationally predicted pathway/genome database)

Identifier: OXIDATIVEPENT-PWY
Pathway class: Pentose Phosphate Pathways
Linked pathways: D-ribulose 5-phosphate -> pentose phosphate pathway (non-oxidative branch); D-gluconate 6-phosphate -> Entner-Doudoroff shunt
Evidence in the reference record: experimental

Summary (from the reference record of this pathway):
General Information: The pentose phosphate pathway is an alternative way of oxidizing glucose. This oxidation is coupled with NADPH synthesis. The pathway has two primary reaction sequences: the pentose phosphate pathway (oxidative branch) I and the pentose phosphate pathway (non-oxidative branch). In the former (the branch represented here), β-D-glucose 6-phosphate is oxidized to D-ribulose 5-phosphate; this step is the source of reducing equivalents for biosynthesis reactions in the shape of NADPH. The subsequent non-oxidative portion represents a series of transaldolase and transketolase reactions, in which D-ribulose 5-phosphate is converted into β-D-fructofuranose 6-phosphate and D-glyceraldehyde 3-phosphate. As a result this pathway is a source of reducing power and is also important for the conversion of hexoses to pentoses. This pathway is usually understood to be cytosolic. However, it was shown in spinach that the complete set of pentose phosphate pathway enzymes could be found in the chloroplasts of leaf cells, whereas only enzymes covering the first two steps of the pathway could be found in the cytosol [PMID 12228497].

Steps:
1. D-glucopyranose 6-phosphate + NADP+ => 6-phospho D-glucono-1,5-lactone + NADPH + H+ (EC 1.1.1.49; GLU6PDEHYDROG-RXN)
   enzyme: glucose-6-phosphate 1-dehydrogenase, encoded by SGN-U571535, SGN-U571536, SGN-U576857, SGN-U594354, SGN-U570293, SGN-U571534, SGN-U593973
   enzyme: Glucose-6-phosphate 1-dehydrogenase 4, chloroplastic, encoded by SGN-U599176, SGN-U571300
2. 6-phospho D-glucono-1,5-lactone + H2O => H+ + D-gluconate 6-phosphate (EC 3.1.1.31; 6PGLUCONOLACT-RXN)
   enzyme: Probable 6-phosphogluconolactonase 1, encoded by SGN-U596228, SGN-U573602
   enzyme: Probable 6-phosphogluconolactonase 5, chloroplastic, encoded by SGN-U591930
   enzyme: Probable 6-phosphogluconolactonase 4, chloroplastic, encoded by SGN-U578756, SGN-U580799, SGN-U571897, SGN-U593882, SGN-U580846
   enzyme: Probable 6-phosphogluconolactonase 2, encoded by SGN-U596229, SGN-U569112
3. D-gluconate 6-phosphate + NAD(P)+ => D-ribulose 5-phosphate + CO2 + NAD(P)H (EC 1.1.1.351; 6PGLUCONDEHYDROG-RXN)
   enzyme: phosphogluconate dehydrogenase (decarboxylating), encoded by SGN-U596772, SGN-U567373, SGN-U585120, SGN-U567374, SGN-U566520, SGN-U566519, SGN-U567372, SGN-U567084, SGN-U601733, SGN-U588260
   enzyme: 3-hydroxybutyrate dehydrogenase, encoded by SGN-U583710, SGN-U593858, SGN-U583712, SGN-U583709

Genes (33): SGN-U571535, SGN-U599176, SGN-U571536, SGN-U576857, SGN-U594354, SGN-U570293, SGN-U571534, SGN-U593973, SGN-U571300, SGN-U596228, SGN-U591930, SGN-U578756, SGN-U596229, SGN-U580799, SGN-U571897, SGN-U593882, SGN-U580846, SGN-U569112, SGN-U573602, SGN-U596772, SGN-U583710, SGN-U593858, SGN-U567373, SGN-U585120, SGN-U567374, SGN-U566520, SGN-U566519, SGN-U567372, SGN-U583712, SGN-U567084, SGN-U583709, SGN-U601733, SGN-U588260
